Organism: Methylobacterium durans. Proteins placed by automatic annotation (unreviewed entries).

Sub-pathway: glycolate from 2-phosphoglycolate
Step 1 of 1: phosphoglycolate phosphatase (EC 3.1.3.18). Genes: DK389_17140 (A0A2U8W9A7)
  2-phosphoglycolate + H2O = glycolate + phosphate [RHEA:14369]

Pathway: glycolate biosynthesis (organic acid metabolism) in Methylobacterium durans.
